Organism: Seonamhaeicola algicola. Proteins placed by automatic annotation (unreviewed entries).

Sub-pathway: heme A from heme O
Step 1 of 1: heme a synthase (EC 1.17.99.9). Genes: ctaA (FUA26_12695, A0A5C7AFJ6)
  Fe(II)-heme o + 2 A + H2O = Fe(II)-heme a + 2 AH2 [RHEA:63388]

Pathway: heme A biosynthesis (porphyrin-containing compound metabolism) in Seonamhaeicola algicola.
